UDP-alpha-D-glucuronate biosynthesis in Daphnia dolichocephala

Class: Nucleotide-sugar biosynthesis. Proteins placed by automatic annotation (unreviewed entries).

Sub-pathway: UDP-alpha-D-glucuronate from UDP-alpha-D-glucose
Step 1 of 1: UDP-glucose 6-dehydrogenase (EC 1.1.1.22). Genes: EOG090X03RJ (A0A4Y7M005)
  UDP-alpha-D-glucose + 2 NAD(+) + H2O = UDP-alpha-D-glucuronate + 2 NADH + 3 H(+) [RHEA:23596]
